MapMan bin: Vesicle trafficking > endocytic trafficking > ESCRT-mediated sorting > ESCRT-III complex > component VPS24
Species: Glycine max
Database: MapMan bin assignment (MapMan store resource 533)
Identifier: 22.3.1.3.4
Parent bin: Vesicle trafficking > endocytic trafficking > ESCRT-mediated sorting > ESCRT-III complex

Genes assigned to this bin (4):
LOC100780989, LOC100781929, LOC100797244, LOC100817500
